Butanoate metabolism in Mycoplasma alvi ATCC 29626
Subsystem of EMBL GEMs Mycoplasma alvi ATCC 29626, a genome-scale metabolic model of Mycoplasma alvi ATCC 29626. It holds 3 reactions and 1 gene.
The model file names no subsystems; reactions are grouped by the subsystem or pathway that their identifiers have in BiGG, VMH, KEGG or MetaCyc, so a group may be only a fragment of its pathway.

1. Butyrate kinase, EC 2.7.2.7
   ATP + Butyrate (n-C4:0) -> ADP + Butanoyl phosphate  (cytosol)

2. Phosphate butyryltransferase, EC 2.3.1.19
   Butanoyl-CoA + Phosphate <-> CoA + Butanoyl phosphate  (cytosol)
   Genes: WP_033160109.1

3. HCO3 equilibration reaction, EC 4.2.1.1
   CO2 + H2O <-> H+ + Bicarbonate  (cytosol)
   Genes: none (spontaneous)